Cell division > DNA replication > elongation > DNA polymerase alpha complex
Beta vulgaris subsp. vulgaris, MapMan bin assignment (MapMan store resource 534)

Identifier: 13.1.3.1
Parent bin: Cell division > DNA replication > elongation
Child terms with annotated genes: Cell division > DNA replication > elongation > DNA polymerase alpha complex > catalytic component POLA1 (1); Cell division > DNA replication > elongation > DNA polymerase alpha complex > replication fork tethering component POLA2 (1); Cell division > DNA replication > elongation > DNA polymerase alpha complex > primase component POLA3 (1); Cell division > DNA replication > elongation > DNA polymerase alpha complex > primase component POLA4 (1)

Cell division > DNA replication > elongation > DNA polymerase alpha complex > catalytic component POLA1 (1):
- bv_008590_puhr

Cell division > DNA replication > elongation > DNA polymerase alpha complex > replication fork tethering component POLA2 (1):
bv6_151510_nyfe

Cell division > DNA replication > elongation > DNA polymerase alpha complex > primase component POLA3 (1):
bv6_150500_jfqg

Cell division > DNA replication > elongation > DNA polymerase alpha complex > primase component POLA4 (1):
- bv5_098940_cjzq
